Pathway: Lysine biosynthesis - Yersinia enterocolitica FORC_002
KEGG pathway yef00300
Organism: Yersinia enterocolitica FORC_002 (Prokaryotes > Bacteria > Enterobacteria > Yersinia)
Genes are placed on KEGG's reference pathway by orthology. The organism may not use every step.
Class: Metabolism > Amino acid metabolism

Lysine biosynthesis, succinyl-DAP pathway, aspartate => lysine (module M00016, complete in this genome):
1) L-Aspartate => 4-Phospho-L-aspartate. ATP + L-Aspartate <=> ADP + 4-Phospho-L-aspartate (R00480, EC 2.7.2.4). Catalysed by aspartate kinase: FORC2_0320; bifunctional aspartokinase / homoserine dehydrogenase 1: FORC2_3495; bifunctional aspartokinase / homoserine dehydrogenase 2: FORC2_3986.
2) 4-Phospho-L-aspartate => L-Aspartate 4-semialdehyde. L-Aspartate 4-semialdehyde + Orthophosphate + NADP+ <=> 4-Phospho-L-aspartate + NADPH + H+ (R02291, EC 1.2.1.11). Catalysed by aspartate-semialdehyde dehydrogenase: FORC2_0178.
3) L-Aspartate 4-semialdehyde => (2S,4S)-4-Hydroxy-2,3,4,5-tetrahydrodipicolinate. L-Aspartate 4-semialdehyde + Pyruvate <=> (2S,4S)-4-Hydroxy-2,3,4,5-tetrahydrodipicolinate + H2O (R10147, EC 4.3.3.7). Catalysed by 4-hydroxy-tetrahydrodipicolinate synthase: FORC2_1148.
4) (2S,4S)-4-Hydroxy-2,3,4,5-tetrahydrodipicolinate => 2,3,4,5-Tetrahydrodipicolinate. 2,3,4,5-Tetrahydrodipicolinate + NAD+ + H2O <=> (2S,4S)-4-Hydroxy-2,3,4,5-tetrahydrodipicolinate + NADH + H+ (R04198, EC 1.17.1.8). Catalysed by 4-hydroxy-tetrahydrodipicolinate reductase: FORC2_3476. Alternatively: 2,3,4,5-Tetrahydrodipicolinate + NADP+ + H2O <=> (2S,4S)-4-Hydroxy-2,3,4,5-tetrahydrodipicolinate + NADPH + H+ (R04199, EC 1.17.1.8). Catalysed by 4-hydroxy-tetrahydrodipicolinate reductase: FORC2_3476.
5) 2,3,4,5-Tetrahydrodipicolinate => N-Succinyl-2-L-amino-6-oxoheptanedioate. Succinyl-CoA + 2,3,4,5-Tetrahydrodipicolinate + H2O <=> CoA + N-Succinyl-2-L-amino-6-oxoheptanedioate (R04365, EC 2.3.1.117). Catalysed by 2,3,4,5-tetrahydropyridine-2,6-dicarboxylate N-succinyltransferase: FORC2_0862.
6) N-Succinyl-2-L-amino-6-oxoheptanedioate <=> N-Succinyl-LL-2,6-diaminoheptanedioate. N-Succinyl-LL-2,6-diaminoheptanedioate + 2-Oxoglutarate <=> N-Succinyl-2-L-amino-6-oxoheptanedioate + L-Glutamate (R04475, EC 2.6.1.17). Catalysed by acetylornithine/N-succinyldiaminopimelate aminotransferase: FORC2_0237.
7) N-Succinyl-LL-2,6-diaminoheptanedioate => LL-2,6-Diaminoheptanedioate. N-Succinyl-LL-2,6-diaminoheptanedioate + H2O <=> Succinate + LL-2,6-Diaminoheptanedioate (R02734, EC 3.5.1.18). Catalysed by succinyl-diaminopimelate desuccinylase: FORC2_1157.
8) LL-2,6-Diaminoheptanedioate <=> meso-2,6-Diaminoheptanedioate (R02735, EC 5.1.1.7). Catalysed by diaminopimelate epimerase: FORC2_3909.
9) meso-2,6-Diaminoheptanedioate => L-Lysine. meso-2,6-Diaminoheptanedioate <=> L-Lysine + CO2 (R00451, EC 4.1.1.20). Catalysed by diaminopimelate decarboxylase: FORC2_0823.

Further reactions:
meso-2,6-Diaminoheptanedioate => UDP-N-acetylmuramoyl-L-alanyl-gamma-D-glutamyl-meso-2,6-diaminopimelate. ATP + UDP-N-acetylmuramoyl-L-alanyl-D-glutamate + meso-2,6-Diaminoheptanedioate <=> ADP + Orthophosphate + UDP-N-acetylmuramoyl-L-alanyl-gamma-D-glutamyl-meso-2,6-diaminopimelate (R02788, EC 6.3.2.13). Catalysed by UDP-N-acetylmuramoyl-L-alanyl-D-glutamate--2,6-diaminopimelate ligase: FORC2_3430.
UDP-N-acetylmuramoyl-L-alanyl-gamma-D-glutamyl-meso-2,6-diaminopimelate => UDP-N-acetylmuramoyl-L-alanyl-D-glutamyl-6-carboxy-L-lysyl-D-alanyl-D-alanine. ATP + UDP-N-acetylmuramoyl-L-alanyl-gamma-D-glutamyl-meso-2,6-diaminopimelate + D-Alanyl-D-alanine <=> ADP + Orthophosphate + UDP-N-acetylmuramoyl-L-alanyl-D-glutamyl-6-carboxy-L-lysyl-D-alanyl-D-alanine (R04617, EC 6.3.2.10). Catalysed by UDP-N-acetylmuramoyl-tripeptide--D-alanyl-D-alanine ligase: FORC2_3429.
L-Homoserine <=> L-Aspartate 4-semialdehyde. L-Homoserine + NAD+ <=> L-Aspartate 4-semialdehyde + NADH + H+ (R01773, EC 1.1.1.3). Catalysed by bifunctional aspartokinase / homoserine dehydrogenase 1: FORC2_3495; bifunctional aspartokinase / homoserine dehydrogenase 2: FORC2_3986.
L-Homoserine <=> L-Aspartate 4-semialdehyde. L-Homoserine + NADP+ <=> L-Aspartate 4-semialdehyde + NADPH + H+ (R01775, EC 1.1.1.3). Catalysed by bifunctional aspartokinase / homoserine dehydrogenase 1: FORC2_3495; bifunctional aspartokinase / homoserine dehydrogenase 2: FORC2_3986.

Modules complete in this genome:
Lysine biosynthesis, succinyl-DAP pathway, aspartate => lysine (M00016)
